Organism: Hordeum vulgare subsp. vulgare
Source: BarleyCyc enzyme list, placed on PMN pathways by enzyme name (computationally predicted pathway/genome database)

Reaction steps:
1. 2 H2O + UTP => 2 H+ + 2 phosphate + UMP (EC 3.6.1.5)
   no enzyme is linked to this step in the database
   follows step 5
2. UDP + H2O => phosphate + UMP + H+ (EC 3.6.1.6)
   no enzyme is linked to this step in the database
   follows step 3
3. ATP + UMP => ADP + UDP (EC 2.7.4.22, 2.7.4.14)
   enzyme: UMP kinase, encoded by HORVU.MOREX.r3.2HG0123450, HORVU.MOREX.r3.7HG0662450, HORVU.MOREX.r3.7HG0662500, HORVU.MOREX.r3.3HG0325830, HORVU.MOREX.r3.2HG0165360, HORVU.MOREX.r3.2HG0100190, HORVU.MOREX.r3.3HG0243310
   follows step 1
4. H2O + UTP => H+ + phosphate + UDP (EC 3.6.1.15)
   no enzyme is linked to this step in the database
   follows step 5
5. ATP + UDP => ADP + UTP (EC 2.7.4.6)
   no enzyme is linked to this step in the database
   follows step 3
6. ATP + UTP + L-glutamine + H2O => 2 H+ + ADP + phosphate + CTP + L-glutamate (EC 6.3.4.2)
   enzyme: CTP synthetase, encoded by HORVU.MOREX.r3.3HG0276500, HORVU.MOREX.r3.1HG0090740, HORVU.MOREX.r3.1HG0093320, HORVU.MOREX.r3.5HG0443800, HORVU.MOREX.r3.3HG0271870
7. H2O + CTP => H+ + phosphate + CDP (EC 3.6.1.15)
   no enzyme is linked to this step in the database
8. ADP + CTP => ATP + CDP (EC 2.7.4.6)
   no enzyme is linked to this step in the database
   follows step 6
9. CDP + H2O => phosphate + CMP + H+ (EC 3.6.1.6)
   no enzyme is linked to this step in the database
   follows step 7, 11
10. 2 H2O + CTP => 2 H+ + 2 phosphate + CMP (EC 3.6.1.5)
   no enzyme is linked to this step in the database
   follows step 6
11. ATP + CMP <=> ADP + CDP (EC 2.7.4.14, 2.7.4.25)
   enzyme: CMP kinase, encoded by HORVU.MOREX.r3.2HG0123450, HORVU.MOREX.r3.7HG0662450, HORVU.MOREX.r3.7HG0662500, HORVU.MOREX.r3.2HG0100190, HORVU.MOREX.r3.3HG0243310
   follows step 9

Genes (12): HORVU.MOREX.r3.2HG0123450, HORVU.MOREX.r3.7HG0662450, HORVU.MOREX.r3.7HG0662500, HORVU.MOREX.r3.3HG0325830, HORVU.MOREX.r3.2HG0165360, HORVU.MOREX.r3.2HG0100190, HORVU.MOREX.r3.3HG0243310, HORVU.MOREX.r3.3HG0276500, HORVU.MOREX.r3.1HG0090740, HORVU.MOREX.r3.1HG0093320, HORVU.MOREX.r3.5HG0443800, HORVU.MOREX.r3.3HG0271870

Pathway name: pyrimidine ribonucleotides interconversion

Identifier: PWY-5687
Synonyms: pyrimidine biosynthesis
Pathway class: Pyrimidine Nucleotide Biosynthesis
Linked pathways: UMP -> UMP biosynthesis I

Summary (from the reference record of this pathway):
General Background Pyrimidine and purine nucleotides represent fundamental compounds central to both primary metabolism and many aspects of secondary plant metabolism. Involved in many cellular processes, pyrimidines are considered of vital importance for growth, development and reproduction [PMID 16669783, 9576794]. The de novo biosynthesis of pyrimidine ribonucleotides gives rise to uridine-5'-phosphate (UMP) from which all other pyrimidines within the cell are derived. Further phosphotransfer and nucleotide modification reactions (illustrated in this pathway) convert the monophosphate to diphosphate and triphosphate nucleotides. UDP is of special importance as it serves as a glycosyl carrier in a plethora of reactions involved in many primary and secondary metabolism pathways. About This Pathway The pyrimidine nucleotide metabolism enclosing phosphotransfer and nucleotide modification routes appears to connect to a network of interacting metabolic pathways involved in growth and development which is not well understood [PMID 15561724]. The first enzyme of the pathway, uridylate kinase, catalyzes the phosphorylation of UMP to form UDP. The enzyme from plants catalyzes both the formation of UDP and CDP from their corresponding monophosphates, and was thus named UMP/CMP kinase [PMID 15604701]. The conserved glycine-rich sequence GGPG(S/A)GK, a hallmark for all eukaryotic monophosphokinases [PMID 17143579], has been found of significant importance for ATP binding and enzyme catalysis [PMID 1303803]. The next enzyme in the pathway, nucleoside diphosphate kinase (NDK), catalyzes a reaction in which the terminal phosphate of a nucleoside-triphosphate is transferred to a nucleoside-diphosphate - in this case, the transfer of a phosphate from ATP to UDP, forming UTP. The enzyme has a broad substrate specificity, and is involved in the biosynthesis of several nucleoside-triphosphates, including formation of CTP from CDP. In Arabidopsis thaliana the enzyme is encoded by a small gene family and has been demonstrated to mediate polar auxin transport in plants [PMID 15927941] and interact with other proteins conferring stress tolerance [PMID 12506203]. Interconversion between thymidine and cytidine nucleosides is made possible by the glutamine (or ammonia)-dependnet enzyme CTP synthetase.
